TOM1: predicted functional interactions
Reactome functional interaction network. Organism: Homo sapiens.

TOM1 has a predicted functional interaction (classifier score) with EEA1 (0.93), HGS (0.94), MYO6 (0.88), PTPN23 (0.89), SNX5 (0.91), TOLLIP (0.97), TOM1L1 (0.92), TSG101 (0.91).